Phosphatidylethanolamine biosynthesis in Bradyrhizobium rifense

Class: Phospholipid metabolism. Proteins placed by automatic annotation (unreviewed entries).

Sub-pathway: phosphatidylethanolamine from CDP-diacylglycerol
Step 2 of 2: phosphatidylserine decarboxylase (EC 4.1.1.65). Genes: psd (FXB40_06385, A0A5D3KXG4)
  a 1,2-diacyl-sn-glycero-3-phospho-L-serine + H(+) = a 1,2-diacyl-sn-glycero-3-phosphoethanolamine + CO2 [RHEA:20828]

Not placed at a step:
Other members. Genes: psd (FXB40_30025, A0A5D3KIM9)
